Lipoprotein biosynthesis (N-acyl transfer) in Oceaniovalibus guishaninsula JLT2003

Class: Protein modification. Proteins placed by automatic annotation (unreviewed entries).

Member: apolipoprotein N-acyltransferase (EC 2.3.1.269). Genes: lnt (OCGS_0462, K2HFW6)
  N-terminal S-1,2-diacyl-sn-glyceryl-L-cysteinyl-[lipoprotein] + a glycerophospholipid = N-acyl-S-1,2-diacyl-sn-glyceryl-L-cysteinyl-[lipoprotein] + a 2-acyl-sn-glycero-3-phospholipid + H(+) [RHEA:48228]
